Pathway: Naphthalene degradation - Polaromonas naphthalenivorans
KEGG pathway pna00626
Organism: Polaromonas naphthalenivorans (Prokaryotes > Bacteria > Betaproteobacteria > Polaromonas)
Projected from a reference pathway through KEGG orthologs, so not all of it need apply to this organism.
Class: Metabolism > Xenobiotics biodegradation and metabolism

Naphthalene degradation, naphthalene => salicylate (module M00534, complete in this genome)
1. Naphthalene => cis-1,2-Dihydronaphthalene-1,2-diol. Naphthalene + Oxygen + NADH + H+ <=> cis-1,2-Dihydronaphthalene-1,2-diol + NAD+ (R02968, EC 1.14.12.12). Catalysed by naphthalene 1,2-dioxygenase ferredoxin component: Pnap_2461, Pnap_2486; naphthalene 1,2-dioxygenase subunit alpha: Pnap_2485; naphthalene 1,2-dioxygenase subunit beta: Pnap_2484; naphthalene 1,2-dioxygenase ferredoxin reductase component: Pnap_2489.
2. cis-1,2-Dihydronaphthalene-1,2-diol => Naphthalene-1,2-diol. cis-1,2-Dihydronaphthalene-1,2-diol + NAD+ <=> Naphthalene-1,2-diol + NADH + H+ (R04115, EC 1.3.1.29). Catalysed by cis-1,2-dihydro-1,2-dihydroxynaphthalene/dibenzothiophene dihydrodiol dehydrogenase: Pnap_2483.
3. Naphthalene-1,2-diol => 2-Hydroxychromene-2-carboxylate. Naphthalene-1,2-diol + Oxygen <=> 2-Hydroxychromene-2-carboxylate (R04117, EC 1.13.11.56). Catalysed by 1,2-dihydroxynaphthalene dioxygenase: Pnap_2481.
4. 2-Hydroxychromene-2-carboxylate => trans-o-Hydroxybenzylidenepyruvate. trans-o-Hydroxybenzylidenepyruvate <=> 2-Hydroxychromene-2-carboxylate (R05137, EC 5.99.1.4). Catalysed by 2-hydroxychromene-2-carboxylate isomerase: Pnap_2478.
5. trans-o-Hydroxybenzylidenepyruvate => Salicylaldehyde. Salicylaldehyde + Pyruvate <=> trans-o-Hydroxybenzylidenepyruvate + H2O (R05136, EC 4.1.2.45). Catalysed by trans-o-hydroxybenzylidenepyruvate hydratase-aldolase: Pnap_2479.
6. Salicylaldehyde => Salicylate. Salicylaldehyde + NAD+ + H2O <=> Salicylate + NADH + H+ (R02941, EC 1.2.1.65). Catalysed by salicylaldehyde dehydrogenase: Pnap_2482.

Salicylate degradation, salicylate => gentisate (module M00638, complete in this genome)
1. Salicylate => 2,5-Dihydroxybenzoate. Salicylate + NADH + Oxygen + H+ <=> 2,5-Dihydroxybenzoate + NAD+ + H2O (R07709, EC 1.14.13.172). Catalysed by naphthalene 1,2-dioxygenase ferredoxin component: Pnap_2461, Pnap_2486; naphthalene 1,2-dioxygenase ferredoxin reductase component: Pnap_2489; salicylate 5-hydroxylase large subunit: Pnap_2488; salicylate 5-hydroxylase small subunit: Pnap_2462, Pnap_2487. Alternatively: Salicylate + NADPH + Oxygen + H+ <=> 2,5-Dihydroxybenzoate + NADP+ + H2O (R07710, EC 1.14.13.172). Catalysed by naphthalene 1,2-dioxygenase ferredoxin component: Pnap_2461, Pnap_2486; naphthalene 1,2-dioxygenase ferredoxin reductase component: Pnap_2489; salicylate 5-hydroxylase large subunit: Pnap_2488; salicylate 5-hydroxylase small subunit: Pnap_2462, Pnap_2487.

Further reactions
1-Methylnaphthalene => cis-1,2-Dihydroxy-1,2-dihydro-8-methylnaphthalene. 1-Methylnaphthalene + Oxygen + NADH + H+ <=> cis-1,2-Dihydroxy-1,2-dihydro-8-methylnaphthalene + NAD+ (R06909, EC 1.14.12.12). Catalysed by naphthalene 1,2-dioxygenase ferredoxin component: Pnap_2461, Pnap_2486; naphthalene 1,2-dioxygenase subunit alpha: Pnap_2485; naphthalene 1,2-dioxygenase subunit beta: Pnap_2484; naphthalene 1,2-dioxygenase ferredoxin reductase component: Pnap_2489.
cis-1,2-Dihydroxy-1,2-dihydro-8-methylnaphthalene => 1,2-Dihydroxy-8-methylnaphthalene. cis-1,2-Dihydroxy-1,2-dihydro-8-methylnaphthalene + NAD+ <=> 1,2-Dihydroxy-8-methylnaphthalene + NADH + H+ (R06910, EC 1.3.1.29). Catalysed by cis-1,2-dihydro-1,2-dihydroxynaphthalene/dibenzothiophene dihydrodiol dehydrogenase: Pnap_2483.
1-Hydroxymethylnaphthalene => 1-Naphthaldehyde. 1-Hydroxymethylnaphthalene + NAD+ <=> 1-Naphthaldehyde + NADH + H+ (R06917, EC 1.1.1.1). Catalysed by S-(hydroxymethyl)glutathione dehydrogenase / alcohol dehydrogenase: Pnap_1230; alcohol dehydrogenase, propanol-preferring: Pnap_2299.
(2-Naphthyl)methanol => 2-Naphthaldehyde. (2-Naphthyl)methanol + NAD+ <=> 2-Naphthaldehyde + NADH + H+ (R06927, EC 1.1.1.1). Catalysed by S-(hydroxymethyl)glutathione dehydrogenase / alcohol dehydrogenase: Pnap_1230; alcohol dehydrogenase, propanol-preferring: Pnap_2299.
(2-Naphthyl)methanol => cis-1,2-Dihydroxy-1,2-dihydro-7-hydroxymethylnaphthalene. (2-Naphthyl)methanol + Oxygen + NADH + H+ <=> cis-1,2-Dihydroxy-1,2-dihydro-7-hydroxymethylnaphthalene + NAD+ (R06930, EC 1.14.12.12). Catalysed by naphthalene 1,2-dioxygenase ferredoxin component: Pnap_2461, Pnap_2486; naphthalene 1,2-dioxygenase subunit alpha: Pnap_2485; naphthalene 1,2-dioxygenase subunit beta: Pnap_2484; naphthalene 1,2-dioxygenase ferredoxin reductase component: Pnap_2489.
cis-1,2-Dihydroxy-1,2-dihydro-7-hydroxymethylnaphthalene => 1,2-Dihydroxy-7-hydroxymethylnaphthalene. cis-1,2-Dihydroxy-1,2-dihydro-7-hydroxymethylnaphthalene + NAD+ <=> 1,2-Dihydroxy-7-hydroxymethylnaphthalene + NADH + H+ (R06931, EC 1.3.1.29). Catalysed by cis-1,2-dihydro-1,2-dihydroxynaphthalene/dibenzothiophene dihydrodiol dehydrogenase: Pnap_2483.
2-Methylnaphthalene => cis-1,2-Dihydroxy-1,2-dihydro-7-methylnaphthalene. 2-Methylnaphthalene + Oxygen + NADH + H+ <=> cis-1,2-Dihydroxy-1,2-dihydro-7-methylnaphthalene + NAD+ (R06937, EC 1.14.12.12). Catalysed by naphthalene 1,2-dioxygenase ferredoxin component: Pnap_2461, Pnap_2486; naphthalene 1,2-dioxygenase subunit alpha: Pnap_2485; naphthalene 1,2-dioxygenase subunit beta: Pnap_2484; naphthalene 1,2-dioxygenase ferredoxin reductase component: Pnap_2489.

Modules complete in this genome
Naphthalene degradation, naphthalene => salicylate (M00534)
Salicylate degradation, salicylate => gentisate (M00638)
